Pathway: Butanoate metabolism - Acinetobacter equi
KEGG pathway aei00650
Organism: Acinetobacter equi (Prokaryotes > Bacteria > other Gammaproteobacteria > Acinetobacter)
Projected from a reference pathway through KEGG orthologs, so not all of it need apply to this organism.
Only part of this genome's gene assignments is listed here.
Class: Metabolism > Carbohydrate metabolism

GABA (gamma-Aminobutyrate) shunt (module M00027, partly present):
(1) L-Glutamate => 4-Aminobutanoate. Reaction R00261.
(2) 4-Aminobutanoate <=> Succinate semialdehyde. 4-Aminobutanoate + 2-Oxoglutarate <=> Succinate semialdehyde + L-Glutamate (R01648, EC 2.6.1.19). Catalysed by 4-aminobutyrate aminotransferase / (S)-3-amino-2-methylpropionate transaminase / 5-aminovalerate transaminase: AOY20_10330.
(3) Succinate semialdehyde => Succinate. Succinate semialdehyde + NAD+ + H2O <=> Succinate + NADH + H+ (R00713, EC 1.2.1.16). Catalysed by succinate-semialdehyde dehydrogenase / glutarate-semialdehyde dehydrogenase: gabD (AOY20_08935), AOY20_11460. Alternatively: Succinate semialdehyde + NADP+ + H2O <=> Succinate + NADPH + H+ (R00714, EC 1.2.1.16, 1.2.1.79). Catalysed by succinate-semialdehyde dehydrogenase / glutarate-semialdehyde dehydrogenase: gabD, AOY20_11460.

Further reactions:
* Acetyl-CoA <=> Acetoacetyl-CoA. 2 Acetyl-CoA <=> CoA + Acetoacetyl-CoA (R00238, EC 2.3.1.9). Catalysed by acetyl-CoA C-acetyltransferase: AOY20_07325, AOY20_10465.
* Propan-2-ol <=> Acetone. Propan-2-ol + NAD+ <=> Acetone + NADH + H+ (R10703, EC 1.1.1.-). Catalysed by alcohol dehydrogenase: AOY20_04050.
* Succinate <=> Fumarate. Quinone + Succinate <=> Hydroquinone + Fumarate (R02164, EC 1.3.5.1). Catalysed by succinate dehydrogenase flavoprotein subunit: AOY20_00580; succinate dehydrogenase iron-sulfur subunit: sdhB (AOY20_00575); succinate dehydrogenase cytochrome b subunit: AOY20_00590; succinate dehydrogenase membrane anchor subunit: AOY20_00585.
* Pyruvate => (S)-2-Acetolactate. (S)-2-Acetolactate + CO2 <=> 2 Pyruvate (R00226, EC 2.2.1.6). Catalysed by acetolactate synthase I/II/III large subunit: AOY20_01535; acetolactate synthase I/III small subunit: AOY20_01530.
* Butanal => Butanoyl-CoA. Butanal + CoA + NAD+ <=> Butanoyl-CoA + NADH + H+ (R01172, EC 1.2.1.10, 1.2.1.87). Catalysed by acetaldehyde/propanal dehydrogenase: AOY20_01980.
* Crotonoyl-CoA <=> (S)-3-Hydroxybutanoyl-CoA. (S)-3-Hydroxybutanoyl-CoA <=> Crotonoyl-CoA + H2O (R03026, EC 4.2.1.17). Catalysed by enoyl-CoA hydratase: AOY20_13465; 3-hydroxyacyl-CoA dehydrogenase / enoyl-CoA hydratase / 3-hydroxybutyryl-CoA epimerase / enoyl-CoA isomerase: fadB (AOY20_02660).
* (S)-3-Hydroxybutanoyl-CoA <=> Acetoacetyl-CoA. (S)-3-Hydroxybutanoyl-CoA + NAD+ <=> Acetoacetyl-CoA + NADH + H+ (R01975, EC 1.1.1.35). Catalysed by 3-hydroxyacyl-CoA dehydrogenase / enoyl-CoA hydratase / 3-hydroxybutyryl-CoA epimerase / enoyl-CoA isomerase: fadB; 3-hydroxyacyl-CoA dehydrogenase: AOY20_11490, AOY20_12345.
* (S)-3-Hydroxybutanoyl-CoA <=> Acetoacetyl-CoA. (S)-3-Hydroxybutanoyl-CoA + NADP+ <=> Acetoacetyl-CoA + NADPH + H+ (R01976, EC 1.1.1.157). Catalysed by 3-hydroxybutyryl-CoA dehydrogenase: AOY20_13460.
* (S)-3-Hydroxybutanoyl-CoA <=> (R)-3-Hydroxybutanoyl-CoA (R03276, EC 5.1.2.3). Catalysed by 3-hydroxyacyl-CoA dehydrogenase / enoyl-CoA hydratase / 3-hydroxybutyryl-CoA epimerase / enoyl-CoA isomerase: fadB.
* 4-Hydroxybutanoic acid <=> Succinate semialdehyde. 4-Hydroxybutanoic acid + NAD+ <=> Succinate semialdehyde + NADH + H+ (R01644, EC 1.1.1.61). Catalysed by 4-hydroxybutyrate dehydrogenase / sulfolactaldehyde 3-reductase: AOY20_11465.
* Succinyl-CoA <=> Succinate. Succinyl-CoA + Acetate <=> Acetyl-CoA + Succinate (R10343, EC 2.8.3.18). Catalysed by succinyl-CoA:acetate CoA-transferase: AOY20_05125.
